Chorismate biosynthesis in Morchella conica CCBAS932

Class: Metabolic intermediate biosynthesis. Proteins placed by automatic annotation (unreviewed entries).

Sub-pathway: chorismate from D-erythrose 4-phosphate and phosphoenolpyruvate
Step 1 of 7: 3-deoxy-7-phosphoheptulonate synthase (EC 2.5.1.54). Genes: P167DRAFT_536843 (A0A3N4KQ24)
  D-erythrose 4-phosphate + phosphoenolpyruvate + H2O = 7-phospho-2-dehydro-3-deoxy-D-arabino-heptonate + phosphate [RHEA:14717]
Step 6 of 7: 3-phosphoshikimate 1-carboxyvinyltransferase (EC 2.5.1.19); 3-dehydroquinate synthase (EC 4.2.3.4); 3-dehydroquinate dehydratase (EC 4.2.1.10); shikimate dehydrogenase (NADP(+)) (EC 1.1.1.25); shikimate kinase (EC 2.7.1.71). Genes: P167DRAFT_525254 (A0A3N4KK94)
  3-phosphoshikimate + phosphoenolpyruvate = 5-O-(1-carboxyvinyl)-3-phosphoshikimate + phosphate [RHEA:21256]
  7-phospho-2-dehydro-3-deoxy-D-arabino-heptonate = 3-dehydroquinate + phosphate [RHEA:21968]
  3-dehydroquinate = 3-dehydroshikimate + H2O [RHEA:21096]
  shikimate + NADP(+) = 3-dehydroshikimate + NADPH + H(+) [RHEA:17737]
  shikimate + ATP = 3-phosphoshikimate + ADP + H(+) [RHEA:13121]

Not placed at a step:
Other members. Genes: P167DRAFT_547704 (A0A3N4KNM5), P167DRAFT_535329 (A0A3N4L4H4)
